One subsystem of EMBL GEMs unicellular cyanobacterium SU2, a genome-scale metabolic model of unicellular cyanobacterium SU2: 3 reactions and 2 genes.
The model file names no subsystems; reactions are grouped by the subsystem or pathway that their identifiers have in BiGG, VMH, KEGG or MetaCyc, so a group may be only a fragment of its pathway.

- 2-C-methyl-D-erythritol 2,4-cyclodiphosphate + NADPH => 1-hydroxy-2-methyl-2-(E)-butenyl 4-diphosphate + H2O + NADP+ in the cytosol. 2C-methyl-D-erythritol 2,4 cyclodiphosphate dehydratase, encoded by WP_085436877.1.
- H+ + 1-hydroxy-2-methyl-2-(E)-butenyl 4-diphosphate + NADPH => Dimethylallyl diphosphate + H2O + NADP+ in the cytosol. 1-hydroxy-2-methyl-2-(E)-butenyl 4-diphosphate reductase (dmpp) (EC 1.17.1.2), encoded by WP_085432572.1.
- H+ + 1-hydroxy-2-methyl-2-(E)-butenyl 4-diphosphate + NADPH => H2O + Isopentenyl diphosphate + NADP+ in the cytosol. 1-hydroxy-2-methyl-2-(E)-butenyl 4-diphosphate reductase (ipdp) (EC 1.17.1.2), encoded by WP_085432572.1.

Genes: WP_085432572.1, WP_085436877.1

Subsystem: Terpenoid backbone biosynthesis